A KEGG organism pathway
Organism: Pectobacterium cacticida (Prokaryotes > Bacteria > Enterobacteria > Pectobacterium)
The steps and any description are KEGG's general ones. This genome's genes are matched to them by orthology.

[Reactions]
* 3-Oxopropanoate <=> beta-Alanine. L-Alanine + 3-Oxopropanoate <=> Pyruvate + beta-Alanine (R00907, EC 2.6.1.18). Catalysed by beta-alanine--pyruvate transaminase: OI450_00865.
* beta-Alanine <=> 3-Oxopropanoate. beta-Alanine + 2-Oxoglutarate <=> 3-Oxopropanoate + L-Glutamate (R00908, EC 2.6.1.19). Catalysed by 4-aminobutyrate aminotransferase: OI450_08940.
* beta-Alanine => Pantothenate. ATP + (R)-Pantoate + beta-Alanine <=> AMP + Diphosphate + Pantothenate (R02473, EC 6.3.2.1). Catalysed by pantoate--beta-alanine ligase: panC (OI450_13525).
* L-Aspartate => beta-Alanine. L-Aspartate <=> beta-Alanine + CO2 (R00489, EC 4.1.1.11). Catalysed by aspartate 1-decarboxylase: panD (OI450_13530).
* 3-Ureidopropionate <=> beta-Alanine. 3-Ureidopropionate + H2O <=> beta-Alanine + CO2 + Ammonia (R00905, EC 3.5.1.6). Catalysed by beta-ureidopropionase / N-carbamoyl-L-amino-acid hydrolase: OI450_02900.
* 4-Aminobutyraldehyde => 4-Aminobutanoate. 4-Aminobutyraldehyde + NAD+ + H2O <=> 4-Aminobutanoate + NADH + H+ (R02549, EC 1.2.1.19). Catalysed by aminobutyraldehyde dehydrogenase: patD (OI450_11215).

The pathway described above: beta-Alanine metabolism - Pectobacterium cacticida
KEGG pathway pcac00410
Class: Metabolism > Metabolism of other amino acids
